Biotin biosynthesis in Endozoicomonas elysicola

Class: Cofactor biosynthesis. Proteins placed by automatic annotation (unreviewed entries).

Sub-pathway: 7,8-diaminononanoate from 8-amino-7-oxononanoate (SAM route)
Step 1 of 1: adenosylmethionine--8-amino-7-oxononanoate transaminase (EC 2.6.1.62). Genes: bioA (GV64_06425, A0A081K8E1)
  (8S)-8-amino-7-oxononanoate + S-adenosyl-L-methionine = S-adenosyl-4-methylsulfanyl-2-oxobutanoate + (7R,8S)-7,8-diammoniononanoate [RHEA:16861]

Sub-pathway: biotin from 7,8-diaminononanoate
Step 2 of 2: biotin synthase (EC 2.8.1.6). Genes: bioB (GV64_04095, A0A081K7B0)
  (4R,5S)-dethiobiotin + (sulfur carrier)-SH + 2 reduced [2Fe-2S]-[ferredoxin] + 2 S-adenosyl-L-methionine = (sulfur carrier)-H + biotin + 2 5'-deoxyadenosine + 2 L-methionine + 2 oxidized [2Fe-2S]-[ferredoxin] [RHEA:22060]

Not placed at a step:
Member: malonyl-[acyl-carrier protein] O-methyltransferase (EC 2.1.1.197). Genes: bioC (GV64_04110, A0A081K7B2)
  malonyl-[ACP] + S-adenosyl-L-methionine = malonyl-[ACP] methyl ester + S-adenosyl-L-homocysteine [RHEA:17105]
Member: 8-amino-7-oxononanoate synthase (EC 2.3.1.47). Genes: bioF (GV64_04100, A0A081K7B1)
  6-carboxyhexanoyl-[ACP] + L-alanine + H(+) = (8S)-8-amino-7-oxononanoate + holo-[ACP] + CO2 [RHEA:42288]
